Organism: Bos taurus

Inferred computationally, by protein orthology, from the curated human pathway; names of forms and residue numbers follow that pathway's proteins.

Steps in order:

Step 1. Lsm1-7 Complex binds deadenylated mRNA
Reaction: mature mRNA (eukaryotic, capped and deadenylated) + Lsm1-7 Complex → Deadenylated mRNA:Lsm1-7 Complex
Takes place in: cytosol
Where:
  Lsm1-7 Complex = complex of LSM3, LSM5, LSM4, A0A3Q1LRX5, LSM7(1-103), LSM2, LSM1, PATL1
  Deadenylated mRNA:Lsm1-7 Complex = complex of mature mRNA (eukaryotic, capped and deadenylated), Lsm1-7 Complex
Evidence (PubMed): 14749774, 16051491, 17245413, 19239894, 15711010, 15475613, 19279404, 15231747, 16141059, 11283721
Follows, from another pathway: PARN deadenylates mRNA; CCR4-NOT complex deadenylates mRNA
Followed by: step 2

Step 2. DCP1-DCP2 complex decaps mRNA
Reaction: H2O + Deadenylated mRNA:Lsm1-7 Complex → Decapped mRNA:LSM1-7 Complex + 7-MeGDP
Takes place in: cytosol
Catalyst: DCP1-DCP2 Decapping Complex, RNA exonuclease activity, producing 5'-phosphomonoesters (active unit: DCP2) (EC 3.1.13)
Where:
  Decapped mRNA:LSM1-7 Complex = complex of decapped mRNA with 5' monophosphate, Lsm1-7 Complex
  7-MeGDP = 7-methylguanosine
  DCP1-DCP2 Decapping Complex = complex of DCP2, DCP1A, DDX6, EDC4, DCP1B, EDC3
Evidence (PubMed): 14749774, 12923261, 18039849, 12417715, 16246173, 19061636, 16141059, 12486012, 17245413, 19239894, 15085179, 15475613, 11283721, 12218187

Members (14): A0A3Q1LRX5, DCP1A, DCP1B, DCP2, DDX6, EDC3, EDC4, LSM1, LSM2, LSM3, LSM4, LSM5, LSM7, PATL1

These steps make up the pathway: mRNA decay by 5' to 3' exoribonuclease
Reactome R-BTA-430039; GO: nuclear-transcribed mRNA catabolic process, deadenylation-dependent decay (GO:0000288)

Part of: Deadenylation-dependent mRNA decay

Evidence (PubMed): 14749774, 17245413, 19239894, 20584987, 15475613, 16141059, 11283721